Protein modification > targeting peptide maturation > plastid > plastidial inner envelope protease (AraSP)
Utricularia gibba, MapMan bin assignment (PLAZA 5.0)

Identifier: 18.11.3.2
Parent bin: Protein modification > targeting peptide maturation > plastid

Genes assigned to this bin (1):
- unitig_749.g13943
